One subsystem of Path2Models BMID000000140942, a genome-scale metabolic model of Ostreococcus tauri: 16 reactions and 29 genes.
The model assigns no subsystems; reactions are grouped by the KEGG pathway of their KEGG reaction, so a group may be only a fragment of its pathway. Arrows are two-way because the pipeline did not curate directions.

- ADP + phosphate + succinyl-CoA(5-) <=> CoA + succinate(2-) + ATP in the intracellular. Succinate:CoA ligase (ADP-forming) (EC 6.2.1.4, 6.2.1.5), encoded by OT_ostta03g05920 [Ot03g05850].
- H(+) + succinate(2-) + FAD <=> H(+) + FADH2 + fumarate(2-) in the intracellular. Succinate:(acceptor) oxidoreductase (EC 1.3.5.1, 1.3.99.1), encoded by OT_ostta06g03120 [Ot06g03360] or OT_ostta08g02280 [Ot08g02220] or OT_ostta14g00080 [Ot14g00120] or OT_ostta15g00650 [Ot15g00650].
- H2O + fumarate(2-) <=> (S)-malate in the intracellular. (S)-malate hydro-lyase (fumarate-forming) (EC 4.2.1.2), encoded by OT_ostta10g01370 [Ot10g01390].
- H(+) + NADH(2-) + oxaloacetate <=> NAD(+) + (S)-malate in the intracellular. (S)-malate:NAD+ oxidoreductase (EC 1.1.1.299, 1.1.1.37, 1.1.1.38), encoded by OT_ostta03g00180 [Ot03g00170] or OT_ostta06g00150 [Ot06g00180].
- H2O + cis-aconitate(3-) <=> isocitrate(3-) in the intracellular. isocitrate hydro-lyase (cis-aconitate-forming) (EC 4.2.1.3), encoded by OT_ostta02g02650 [Ot02g04780].
- H2O + cis-aconitate(3-) <=> citrate in the intracellular. citrate hydro-lyase (cis-aconitate-forming) (EC 4.2.1.3, 4.2.1.4), encoded by OT_ostta02g02650 [Ot02g04780].
- CoA + citrate + ATP <=> acetyl-CoA(4-) + oxaloacetate + ADP + phosphate in the intracellular. acetyl-CoA:oxaloacetate C-acetyltransferase [(pro-S)-carboxymethyl-forming, ADP-phosphorylating] (EC 2.3.3.8, 4.1.3.6), encoded by OT_ostta05g01760 [Ot05g01770] or OT_ostta17g02090 [Ot17g02320].
- diphosphate(3-) + AMP + acetyl-CoA(4-) <=> CoA + acetate + ATP in the intracellular. Acetate:CoA ligase (AMP-forming) (EC 6.2.1.1), encoded by OT_ostta02g02370 [Ot02g04430].
- H(+) + malonyl-CoA(5-) + ADP + phosphate <=> acetyl-CoA(4-) + ATP + bicarbonate in the intracellular. Acetyl-CoA:carbon-dioxide ligase (ADP-forming) (EC 6.4.1.2), encoded by OT_ostta01g03280 [Ot01g03240].
- pyruvate + ATP + bicarbonate <=> H(+) + oxaloacetate + ADP + phosphate in the intracellular. Pyruvate:carbon-dioxide ligase (ADP-forming) (EC 6.4.1.1), encoded by OT_ostta08g00980 [Ot08g00930].
- H(+) + oxaloacetate + phosphate <=> CO(2) + H2O + phosphoenolpyruvate in the intracellular. phosphate:oxaloacetate carboxy-lyase (adding phosphate;phosphoenolpyruvate-forming) (EC 4.1.1.31), encoded by OT_ostta12g02960 [Ot12g02990].
- H(+) + CO(2) + reduced ferredoxin + acetyl-CoA(4-) <=> CoA + oxidized ferredoxin + pyruvate in the intracellular. pyruvate:ferredoxin 2-oxidoreductase (CoA-acetylating) (EC 1.2.7.-, 1.2.7.1), encoded by OT_ostta01g05560 [Ot01g05450] or OT_ostta02g04170 [Ot02g06590] or OT_ostta03g01030 [Ot03g01020] or OT_ostta04g04830 [Ot04g05070] or OT_ostta05g02900 [Ot05g03030] or OT_ostta06g02650 [Ot06g02870] or OT_ostta11g02820 [Ot11g03020].
- 2 H(+) + CO(2) + 2 reduced ferredoxin + succinyl-CoA(5-) <=> CoA + 2 oxidized ferredoxin + 2-oxoglutarate in the intracellular. 2-oxoglutarate:ferredoxin oxidoreductase (decarboxylating) (EC 1.2.7.3), encoded by OT_ostta03g02250 [Ot03g02230] or OT_ostta04g04830 [Ot04g05070] or OT_ostta02g04820 [Ot06g04370] or OT_ostta11g02820 [Ot11g03020] or OT_ostta16g00520 [Ot16g00490].
- pyruvate + ATP + phosphate <=> H(+) + diphosphate(3-) + AMP + phosphoenolpyruvate in the intracellular. ATP:pyruvate,phosphate phosphotransferase (EC 2.7.9.1), encoded by OT_ostta02g04360 [Ot02g06800].
- H2O + pyruvate + ATP <=> 2 H(+) + AMP + phosphoenolpyruvate + phosphate in the intracellular. ATP:pyruvate,water phosphotransferase (EC 2.7.9.2), encoded by OT_ostta16g00480 [Ot16g00440] or OT_ostta16g00545 [Ot16g00530].
- ATP + formate + (6S)-5,6,7,8-tetrahydrofolate <=> 10-formyltetrahydrofolate(2-) + ADP + phosphate in the intracellular. Formate:tetrahydrofolate ligase (ADP-forming) (EC 3.5.4.9, 6.3.4.3), encoded by OT_ostta01g06390 [Ot01g06240].

Genes: OT_ostta02g02370, OT_ostta03g05920, OT_ostta10g01370, OT_ostta02g02650, OT_ostta03g00180, OT_ostta06g00150, OT_ostta08g00980, OT_ostta12g02960, OT_ostta02g04360, OT_ostta01g03280, OT_ostta01g06390, OT_ostta01g05560, OT_ostta02g04170, OT_ostta03g01030, OT_ostta04g04830, OT_ostta05g02900, OT_ostta06g02650, OT_ostta11g02820, OT_ostta05g01760, OT_ostta17g02090, OT_ostta16g00480, OT_ostta16g00545, OT_ostta03g02250, OT_ostta02g04820, OT_ostta16g00520, OT_ostta06g03120, OT_ostta08g02280, OT_ostta14g00080, OT_ostta15g00650

Subsystem: Carbon fixation pathways in prokaryotes